L-valine biosynthesis in Tenacibaculum pelagium

Class: Amino-acid biosynthesis. Proteins placed by automatic annotation (unreviewed entries).

Sub-pathway: L-valine from pyruvate
Step 1 of 4: acetolactate synthase (EC 2.2.1.6). Genes: ilvN (H3Z83_00390, A0A839AIG1), ilvB (H3Z83_00385, A0A839AMI3)
  2 pyruvate + H(+) = (2S)-2-acetolactate + CO2 [RHEA:25249]
Step 2 of 4: ketol-acid reductoisomerase (NADP(+)) (EC 1.1.1.86); ketol-acid reductoisomerase [NAD(P)(+)] (EC 1.1.1.383). Genes: ilvC (H3Z83_00395, A0A839AIR1)
  (2R)-2,3-dihydroxy-3-methylbutanoate + NADP(+) = (2S)-2-acetolactate + NADPH + H(+) [RHEA:22068]
  (2R,3R)-2,3-dihydroxy-3-methylpentanoate + NADP(+) = (S)-2-ethyl-2-hydroxy-3-oxobutanoate + NADPH + H(+) [RHEA:13493]
Step 3 of 4: dihydroxy-acid dehydratase (EC 4.2.1.9). Genes: ilvD (H3Z83_00380, A0A839AKS3)
  (2R,3R)-2,3-dihydroxy-3-methylpentanoate = (S)-3-methyl-2-oxopentanoate + H2O [RHEA:27694]
  (2R)-2,3-dihydroxy-3-methylbutanoate = 3-methyl-2-oxobutanoate + H2O [RHEA:24809]
Step 4 of 4: branched-chain-amino-acid transaminase (EC 2.6.1.42). Genes: ilvE (H3Z83_00375, A0A839ALD7)
  L-leucine + 2-oxoglutarate = 4-methyl-2-oxopentanoate + L-glutamate [RHEA:18321]
  L-valine + 2-oxoglutarate = 3-methyl-2-oxobutanoate + L-glutamate [RHEA:24813]
  L-isoleucine + 2-oxoglutarate = (S)-3-methyl-2-oxopentanoate + L-glutamate [RHEA:24801]
Step 4 of 4: branched-chain-amino-acid transaminase (EC 2.6.1.42). Genes: H3Z83_04520 (A0A839AN22)
  L-isoleucine + 2-oxoglutarate = (S)-3-methyl-2-oxopentanoate + L-glutamate [RHEA:24801]
  L-leucine + 2-oxoglutarate = 4-methyl-2-oxopentanoate + L-glutamate [RHEA:18321]
  L-valine + 2-oxoglutarate = 3-methyl-2-oxobutanoate + L-glutamate [RHEA:24813]
